# Phenylalanine metabolism - Lentzea guizhouensis
KEGG pathway led00360
Organism: Lentzea guizhouensis (Prokaryotes > Bacteria > Actinomycetota > Lentzea)
The steps and any description are KEGG's general ones. This genome's genes are matched to them by orthology.
Class: Metabolism > Amino acid metabolism

Trans-cinnamate degradation, trans-cinnamate => acetyl-CoA (module M00545, complete in this genome)
1) trans-Cinnamate => cis-3-(3-Carboxyethenyl)-3,5-cyclohexadiene-1,2-diol. trans-Cinnamate + Oxygen + NADH + H+ <=> cis-3-(3-Carboxyethenyl)-3,5-cyclohexadiene-1,2-diol + NAD+ (R06783, EC 1.14.12.19). Catalysed by 3-phenylpropionate/trans-cinnamate dioxygenase ferredoxin reductase component: BBK82_02520; 3-phenylpropionate/trans-cinnamate dioxygenase ferredoxin component: BBK82_00775, BBK82_27685.
2) cis-3-(3-Carboxyethenyl)-3,5-cyclohexadiene-1,2-diol => trans-2,3-Dihydroxycinnamate. Reaction R06785. No gene is listed for this step.
3) From the substrate of step 1: trans-Cinnamate => trans-3-Hydroxycinnamate. Reaction R06781. No gene is listed for this step.
4) trans-3-Hydroxycinnamate => trans-2,3-Dihydroxycinnamate. trans-3-Hydroxycinnamate + Oxygen + NADH + H+ <=> trans-2,3-Dihydroxycinnamate + H2O + NAD+ (R06787, EC 1.14.13.127). Catalysed by 3-(3-hydroxy-phenyl)propionate hydroxylase: BBK82_17995, BBK82_40645.
5) trans-2,3-Dihydroxycinnamate => 2-Hydroxy-6-ketononatrienedioate. trans-2,3-Dihydroxycinnamate + Oxygen <=> 2-Hydroxy-6-ketononatrienedioate (R06788, EC 1.13.11.16). Catalysed by 2,3-dihydroxyphenylpropionate 1,2-dioxygenase: BBK82_32635.
6) 2-Hydroxy-6-ketononatrienedioate => 2-Hydroxy-2,4-pentadienoate. 2-Hydroxy-6-ketononatrienedioate + H2O <=> 2-Hydroxy-2,4-pentadienoate + Fumarate (R06789, EC 3.7.1.14). Catalysed by 2-hydroxy-6-oxonona-2,4-dienedioate hydrolase: BBK82_32640, BBK82_43670.
7) 2-Hydroxy-2,4-pentadienoate => 4-Hydroxy-2-oxopentanoate. 2-Hydroxy-2,4-pentadienoate + H2O <=> 4-Hydroxy-2-oxopentanoate (R02601, EC 4.2.1.80). Catalysed by 2-keto-4-pentenoate hydratase: BBK82_38940, BBK82_43175.
8) 4-Hydroxy-2-oxopentanoate => Acetaldehyde. Acetaldehyde + Pyruvate <=> 4-Hydroxy-2-oxopentanoate (R00750, EC 4.1.3.39). Catalysed by 4-hydroxy 2-oxovalerate aldolase: BBK82_06910, BBK82_38930, BBK82_43185.
9) Acetaldehyde <=> Acetyl-CoA. Acetaldehyde + CoA + NAD+ <=> Acetyl-CoA + NADH + H+ (R00228, EC 1.2.1.10). Catalysed by acetaldehyde dehydrogenase: BBK82_38935, BBK82_43180.

Phenylacetate degradation, phenylaxetate => acetyl-CoA/succinyl-CoA (module M00878, partly present)
1) Phenylacetic acid => Phenylacetyl-CoA. ATP + Phenylacetic acid + CoA <=> AMP + Diphosphate + Phenylacetyl-CoA (R02539, EC 6.2.1.30). Catalysed by phenylacetate-CoA ligase: BBK82_41895.
2) Phenylacetyl-CoA => 2-(1,2-Epoxy-1,2-dihydrophenyl)acetyl-CoA. Phenylacetyl-CoA + Oxygen + NADPH + H+ <=> 2-(1,2-Epoxy-1,2-dihydrophenyl)acetyl-CoA + H2O + NADP+ (R09838, EC 1.14.13.149). Catalysed by ring-1,2-phenylacetyl-CoA epoxidase subunit PaaA: BBK82_17050; ring-1,2-phenylacetyl-CoA epoxidase subunit PaaB: BBK82_17055; ring-1,2-phenylacetyl-CoA epoxidase subunit PaaC: BBK82_17060; ring-1,2-phenylacetyl-CoA epoxidase subunit PaaD: BBK82_17065; ring-1,2-phenylacetyl-CoA epoxidase subunit PaaE: BBK82_17070.
3) 2-(1,2-Epoxy-1,2-dihydrophenyl)acetyl-CoA <=> 2-Oxepin-2(3H)-ylideneacetyl-CoA (R09837, EC 5.3.3.18). Catalysed by 2-(1,2-epoxy-1,2-dihydrophenyl)acetyl-CoA isomerase: BBK82_09550.
4) 2-Oxepin-2(3H)-ylideneacetyl-CoA => 3-Oxo-5,6-dehydrosuberyl-CoA semialdehyde. 2-Oxepin-2(3H)-ylideneacetyl-CoA + H2O <=> 3-Oxo-5,6-dehydrosuberyl-CoA semialdehyde (R09836, EC 3.3.2.12). Catalysed by oxepin-CoA hydrolase / 3-oxo-5,6-dehydrosuberyl-CoA semialdehyde dehydrogenase: BBK82_41860.
5) 3-Oxo-5,6-dehydrosuberyl-CoA semialdehyde => 3-Oxo-5,6-dehydrosuberyl-CoA. 3-Oxo-5,6-dehydrosuberyl-CoA semialdehyde + NADP+ + H2O <=> 3-Oxo-5,6-dehydrosuberyl-CoA + NADPH + H+ (R09820, EC 1.2.1.91). Catalysed by oxepin-CoA hydrolase / 3-oxo-5,6-dehydrosuberyl-CoA semialdehyde dehydrogenase: BBK82_41860.
6) 3-Oxo-5,6-dehydrosuberyl-CoA => 5-Carboxy-2-pentenoyl-CoA. 3-Oxo-5,6-dehydrosuberyl-CoA + CoA <=> 5-Carboxy-2-pentenoyl-CoA + Acetyl-CoA (R09839, EC 2.3.1.223). Catalysed by 2-(1,2-epoxy-1,2-dihydrophenyl)acetyl-CoA isomerase: BBK82_09550.
7) 5-Carboxy-2-pentenoyl-CoA => (3S)-3-Hydroxyadipyl-CoA. 5-Carboxy-2-pentenoyl-CoA + H2O <=> (3S)-3-Hydroxyadipyl-CoA (R06942, EC 4.2.1.17). Catalysed by enoyl-CoA hydratase: BBK82_17220, BBK82_21130.
8) (3S)-3-Hydroxyadipyl-CoA => 3-Oxoadipyl-CoA. (3S)-3-Hydroxyadipyl-CoA + NAD+ <=> 3-Oxoadipyl-CoA + NADH + H+ (R06941, EC 1.1.1.157). Catalysed by 3-hydroxybutyryl-CoA dehydrogenase: BBK82_26980, BBK82_20890, BBK82_35570, BBK82_10960, BBK82_41855, BBK82_47015, BBK82_47020.
9) 3-Oxoadipyl-CoA => Succinyl-CoA. Reaction R00829. No gene is listed for this step.

Further reactions
  3-(2,3-Dihydroxyphenyl)propanoate => 2-Hydroxy-6-oxonona-2,4-diene-1,9-dioate. 3-(2,3-Dihydroxyphenyl)propanoate + Oxygen <=> 2-Hydroxy-6-oxonona-2,4-diene-1,9-dioate (R04376, EC 1.13.11.16). Catalysed by 2,3-dihydroxyphenylpropionate 1,2-dioxygenase: BBK82_32635.
  2-Hydroxy-6-oxonona-2,4-diene-1,9-dioate => Succinate + 2-Hydroxy-2,4-pentadienoate. 2-Hydroxy-2,4-pentadienoate + Succinate <=> 2-Hydroxy-6-oxonona-2,4-diene-1,9-dioate + H2O (R02603, EC 3.7.1.14). Catalysed by 2-hydroxy-6-oxonona-2,4-dienedioate hydrolase: BBK82_32640, BBK82_43670.
  3-(3-Hydroxyphenyl)propanoic acid => 3-(2,3-Dihydroxyphenyl)propanoate. 3-(3-Hydroxyphenyl)propanoic acid + Oxygen + NADH + H+ <=> 3-(2,3-Dihydroxyphenyl)propanoate + H2O + NAD+ (R06786, EC 1.14.13.127). Catalysed by 3-(3-hydroxy-phenyl)propionate hydroxylase: BBK82_17995, BBK82_40645.
  Phenylpropanoate => cis-3-(Carboxy-ethyl)-3,5-cyclo-hexadiene-1,2-diol. Phenylpropanoate + Oxygen + NADH + H+ <=> cis-3-(Carboxy-ethyl)-3,5-cyclo-hexadiene-1,2-diol + NAD+ (R06782, EC 1.14.12.19). Catalysed by 3-phenylpropionate/trans-cinnamate dioxygenase ferredoxin reductase component: BBK82_02520; 3-phenylpropionate/trans-cinnamate dioxygenase ferredoxin component: BBK82_00775, BBK82_27685.
  Phenylacetyl-CoA => Phenylacetic acid. Phenylacetyl-CoA + H2O <=> Phenylacetic acid + CoA (R09840, EC 3.1.2.-). Catalysed by acyl-CoA thioesterase: BBK82_21295.
  Phenylpyruvate <=> L-Phenylalanine. L-Phenylalanine + 2-Oxoglutarate <=> Phenylpyruvate + L-Glutamate (R00694, EC 2.6.1.1, 2.6.1.9). Catalysed by aspartate aminotransferase: BBK82_32770; histidinol-phosphate aminotransferase: BBK82_13530, BBK82_23235, BBK82_08880.
  Phenylpyruvate => 2-Hydroxyphenylacetate. Phenylpyruvate + Oxygen <=> 2-Hydroxyphenylacetate + CO2 (R01372, EC 1.13.11.27). Catalysed by 4-hydroxyphenylpyruvate dioxygenase: BBK82_10045.
  L-Phenylalanine <=> Phenylpyruvate. L-Phenylalanine + H2O + NAD+ <=> Phenylpyruvate + Ammonia + NADH + H+ (R00688, EC 1.4.1.20). Catalysed by phenylalanine dehydrogenase: BBK82_09900.
  2-Phenylacetamide => Phenylacetic acid. 2-Phenylacetamide + H2O <=> Phenylacetic acid + Ammonia (R02540, EC 3.5.1.4). Catalysed by amidase: BBK82_35395, BBK82_37720, BBK82_42630, BBK82_24365, BBK82_38230.
  L-Phenylalanine => 2-Phenylacetamide. L-Phenylalanine + Oxygen <=> 2-Phenylacetamide + CO2 (R00698, EC 1.11.1.21). Catalysed by catalase-peroxidase: BBK82_06770.
  L-Phenylalanine => Phenethylamine. L-Phenylalanine <=> Phenethylamine + CO2 (R00699, EC 4.1.1.28). Catalysed by aromatic-L-amino-acid/L-tryptophan decarboxylase: BBK82_29510.
  Phenethylamine <=> Phenylacetaldehyde. Phenethylamine + Oxygen + H2O <=> Phenylacetaldehyde + Ammonia + Hydrogen peroxide (R02613, EC 1.4.3.4). Catalysed by monoamine oxidase: BBK82_41435.

Modules complete in this genome
  Trans-cinnamate degradation, trans-cinnamate => acetyl-CoA (M00545)
